Gut microbiome atlas model msp_0141: D-Arginine and D-ornithine metabolism
Organism: Blautia massiliensis (metagenomic species pangenome msp_0141)
3 reactions.
The model file names no subsystems; reactions are grouped by the subsystem or pathway that their identifiers have in BiGG, VMH, KEGG or MetaCyc, so a group may be only a fragment of its pathway.

- H2O + O2 + D-Ornithine -> NH3 + H2O2 + 2-Oxo-5-aminovalerate in the cytosol. D-Ornithine:oxygen oxidoreductase (deaminating) (EC 1.4.3.3), no gene assigned.
- H2O + O2 + D-Arginine -> NH3 + H2O2 + 2-Oxo-5-guanidinopentanoate in the cytosol. D-Arginine:oxygen oxidoreductase (deaminating) (EC 1.4.3.3), no gene assigned.
- H2O + NADP + 2,4-Diaminopentanoate <-> NADPH + NH3 + H+ + 2-Amino-4-oxopentanoate in the cytosol. D-threo-2,4-diaminopentanoate:NADP+ oxidoreductase(phosphorylating) (EC 1.2.1.12, 1.4.1.12), no gene assigned.